Amino acid metabolism > degradation > proline > delta-1-pyrroline-5-carboxylate dehydrogenase
Vaccinium macrocarpon, MapMan bin assignment (PLAZA 5.0)

Identifier: 4.2.3.2
Parent bin: Amino acid metabolism > degradation > proline

Genes assigned to this bin (2):
- vmacro16565
- vmacro17514
